Organism: Mucilaginibacter ginsenosidivorans. Proteins placed by automatic annotation (unreviewed entries).

Sub-pathway: IMP from hypoxanthine
Step 1 of 1: hypoxanthine phosphoribosyltransferase (EC 2.4.2.8). Genes: hpt (FRZ54_03265, A0A5B8UTC3)
  IMP + diphosphate = hypoxanthine + 5-phospho-alpha-D-ribose 1-diphosphate [RHEA:17973]
  GMP + diphosphate = guanine + 5-phospho-alpha-D-ribose 1-diphosphate [RHEA:25424]

Pathway: IMP biosynthesis via salvage pathway (purine metabolism) in Mucilaginibacter ginsenosidivorans.
